Purine nucleoside salvage in Streptomyces cellostaticus

Class: Purine metabolism. Proteins placed by automatic annotation (unreviewed entries).

Member: purine-nucleoside phosphorylase (EC 2.4.2.1). Genes: AQI88_21565 (A0A101NK02)
  a purine D-ribonucleoside + phosphate = a purine nucleobase + alpha-D-ribose 1-phosphate [RHEA:19805]
Member: purine-nucleoside phosphorylase (EC 2.4.2.1). Genes: AQI88_22825 (A0A101NJ31)
  a purine 2'-deoxy-D-ribonucleoside + phosphate = a purine nucleobase + 2-deoxy-alpha-D-ribose 1-phosphate [RHEA:36431]
